Organism: Homo sapiens

Predicted complexes listed under this subunit:
LRRC55, [this subunit] [hu.MAP3]
LRRC55, SLC38A12, [this subunit] [hu.MAP3]
GBP1, CASP6, [this subunit], GBP5, GBP3 [hu.MAP3]

Subunit: C1orf159